PPP4R3A: predicted functional interactions
Reactome functional interaction network. Organism: Homo sapiens.

PPP4R3A has a predicted functional interaction (classifier score) with BRCC3 (0.91), HUWE1 (0.91), PPP4C (0.96), PPP4R2 (0.97), SIRT1 (0.92), USP10 (0.89).